A KEGG organism pathway
Organism: Flavobacterium indicum (Prokaryotes > Bacteria > Bacteroidota > Flavobacterium)
Projected from a reference pathway through KEGG orthologs, so not all of it need apply to this organism.

## Reaction sequence 1
Step 1: 3-Phospho-D-glycerate => 3-Phosphonooxypyruvate. 3-Phospho-D-glycerate + NAD+ <=> 3-Phosphonooxypyruvate + NADH + H+ (R01513, EC 1.1.1.95). Catalysed by D-3-phosphoglycerate dehydrogenase / 2-oxoglutarate reductase: serA (KQS_09185), KQS_12695.
Step 2: 3-Phosphonooxypyruvate => O-Phospho-L-serine. O-Phospho-L-serine + 2-Oxoglutarate <=> 3-Phosphonooxypyruvate + L-Glutamate (R04173, EC 2.6.1.52). Catalysed by phosphoserine aminotransferase: serC (KQS_09180).
Step 3: O-Phospho-L-serine => L-Serine. O-Phospho-L-serine + H2O <=> L-Serine + Orthophosphate (R00582, EC 3.1.3.3). Catalysed by phosphoserine phosphatase: KQS_07125.

## Reaction sequence 2 (genes listed for only part of it)
Step 1: Formaldehyde => Glycerone. Reaction R01440. No gene is listed for this step.
Step 2: Glycerone => Glycerone phosphate. Reaction R01011. No gene is listed for this step.
Step 3: Glycerone phosphate <=> D-Fructose 1,6-bisphosphate. D-Fructose 1,6-bisphosphate <=> Glycerone phosphate + D-Glyceraldehyde 3-phosphate (R01068, EC 4.1.2.13). Catalysed by fructose-bisphosphate aldolase, class II: fbaA (KQS_02395).
Step 4: D-Fructose 1,6-bisphosphate => D-Fructose 6-phosphate. D-Fructose 1,6-bisphosphate + H2O <=> D-Fructose 6-phosphate + Orthophosphate (R00762, EC 3.1.3.11). Catalysed by fructose-1,6-bisphosphatase I: fbp (KQS_12135).

## Further reactions
  Glycine => L-Serine. 5,10-Methylenetetrahydrofolate + Glycine + H2O <=> Tetrahydrofolate + L-Serine (R00945, EC 2.1.2.1). Catalysed by glycine hydroxymethyltransferase: glyA (KQS_05670).
  2-Phospho-D-glycerate <=> Phosphoenolpyruvate. 2-Phospho-D-glycerate <=> Phosphoenolpyruvate + H2O (R00658, EC 4.2.1.11). Catalysed by enolase 1/2/3: eno (KQS_02955).
  Oxaloacetate => (S)-Malate. (S)-Malate + NAD+ <=> Oxaloacetate + NADH + H+ (R00342, EC 1.1.1.37). Catalysed by malate dehydrogenase: mdh (KQS_07850).
  Coenzyme M 7-mercaptoheptanoylthreonine-phosphate heterodisulfide => Coenzyme B + Coenzyme M. Coenzyme M 7-mercaptoheptanoylthreonine-phosphate heterodisulfide + Dihydromethanophenazine <=> Coenzyme B + Coenzyme M + Methanophenazine (R04540, EC 1.8.98.1). Catalysed by heterodisulfide reductase subunit D: KQS_07140.
  Acetate <=> Acetyl-CoA. ATP + Acetate + CoA <=> AMP + Diphosphate + Acetyl-CoA (R00235, EC 6.2.1.1). Catalysed by acetyl-CoA synthetase: acsA (KQS_06900).
  L-Tyrosine => Tyramine. L-Tyrosine <=> Tyramine + CO2 (R00736, EC 4.1.1.25). Catalysed by tyrosine decarboxylase / aspartate 1-decarboxylase: KQS_13585.
  (2R)-3-Sulfolactate => 3-Sulfopyruvate. (2R)-3-Sulfolactate + NAD+ <=> 3-Sulfopyruvate + NADH + H+ (R07136, EC 1.1.1.37). Catalysed by malate dehydrogenase: mdh.
  D-Fructose 6-phosphate => D-Fructose 1,6-bisphosphate. ATP + D-Fructose 6-phosphate <=> ADP + D-Fructose 1,6-bisphosphate (R00756, EC 2.7.1.11). Catalysed by 6-phosphofructokinase 1: pfkA (KQS_06655).
  L-Serine => 5,10-Methylenetetrahydromethanopterin. L-Serine + 5,6,7,8-Tetrahydromethanopterin <=> 5,10-Methylenetetrahydromethanopterin + Glycine + H2O (R09099, EC 2.1.2.1). Catalysed by glycine hydroxymethyltransferase: glyA.
  2-Phospho-D-glycerate <=> 3-Phospho-D-glycerate (R01518, EC 5.4.2.12). Catalysed by 2,3-bisphosphoglycerate-independent phosphoglycerate mutase: gpmI (KQS_11610).

## Other genes on the map
  [EC:1.8.98.1]

The pathway described above: Methane metabolism - Flavobacterium indicum
KEGG pathway fin00680
Class: Metabolism > Energy metabolism

## Modules complete in this genome
  Serine biosynthesis, glycerate-3P => serine (M00020)
